A KEGG organism pathway
Organism: Lacinutrix neustonica (Prokaryotes > Bacteria > Bacteroidota > Lacinutrix)
Derived from the reference map by orthology, which does not show that the pathway is active here.

## Reactions
- di-trans,poly-cis-Undecaprenyl diphosphate => di-trans,poly-cis-Undecaprenyl phosphate. di-trans,poly-cis-Undecaprenyl diphosphate + H2O <=> di-trans,poly-cis-Undecaprenyl phosphate + Orthophosphate (R05627, EC 3.6.1.27). Catalysed by undecaprenyl-diphosphatase: N7U66_14415; undecaprenyl-diphosphatase: N7U66_08650.
- N-Acetyl-alpha-D-glucosaminyl-diphospho-ditrans,octacis-undecaprenol + UDP-N-acetyl-D-mannosamine => N-Acetyl-beta-D-mannosaminyl-(1->4)-N-acetyl-alpha-D-glucosaminyl-diphospho-ditrans,octacis-undecaprenol. UDP-N-acetyl-D-mannosamine + N-Acetyl-alpha-D-glucosaminyl-diphospho-ditrans,octacis-undecaprenol <=> N-Acetyl-beta-D-mannosaminyl-(1->4)-N-acetyl-alpha-D-glucosaminyl-diphospho-ditrans,octacis-undecaprenol + UDP (R06129, EC 2.4.1.187). Catalysed by N-acetylglucosaminyldiphosphoundecaprenol N-acetyl-beta-D-mannosaminyltransferase: N7U66_13465.

The pathway described above: Teichoic acid biosynthesis - Lacinutrix neustonica
KEGG pathway lnu00552
Class: Metabolism > Glycan biosynthesis and metabolism

Teichoic acids (TAs) are a class of cell surface glycopolymers found in the cell wall of Gram-positive bacteria. They are anionic polymers consisting of glycerol phosphate (GroP) or ribitol phosphate (RboP) repeat units linked by phosphodiester bonds. There are two types of teichoic acids: wall teichoic acid (WTA), which is attached to peptidoglycan by a disaccharide linkage unit, and lipoteichoic acid (LTA), which is attached to the plasma membrane by the Glc-DAG anchor. The repat units of both WTA and LTA may further be modified by glycosyl residues and/or D-alanine esters, generating structural variations.
